# Cellular respiration > oxidative phosphorylation > alternative NAD(P)H dehydrogenase activities

Organism: Citrus clementina
Source: MapMan bin assignment (PLAZA 5.0)

Cellular respiration > oxidative phosphorylation > alternative NAD(P)H dehydrogenase activities > type-II NAD(P)H dehydrogenase activities (6):
LOC18052797, LOC18034307, LOC18052669, LOC18040309, LOC18052164, LOC18052795

Cellular respiration > oxidative phosphorylation > alternative NAD(P)H dehydrogenase activities > alternative oxidase (AOx) (3):
LOC18035679, LOC18041938, LOC18042513

Cellular respiration > oxidative phosphorylation > alternative NAD(P)H dehydrogenase activities > mitochondrial uncoupling protein (PUMP) (2):
LOC18035008 LOC18038209

Identifier: 2.4.2
Parent bin: Cellular respiration > oxidative phosphorylation
Child terms with annotated genes: Cellular respiration > oxidative phosphorylation > alternative NAD(P)H dehydrogenase activities > type-II NAD(P)H dehydrogenase activities (6); Cellular respiration > oxidative phosphorylation > alternative NAD(P)H dehydrogenase activities > alternative oxidase (AOx) (3); Cellular respiration > oxidative phosphorylation > alternative NAD(P)H dehydrogenase activities > mitochondrial uncoupling protein (PUMP) (2)
